Pathway: Ubiquinone and other terpenoid-quinone biosynthesis - Thermotoga neapolitana
KEGG pathway tna00130
Organism: Thermotoga neapolitana (Prokaryotes > Bacteria > Thermotogota > Thermotoga)
The steps and any description are KEGG's general ones. This genome's genes are matched to them by orthology.
Class: Metabolism > Metabolism of cofactors and vitamins

Ubiquinone (UQ), also called coenzyme Q, and plastoquinone (PQ) are electron carriers in oxidative phosphorylation and photosynthesis, respectively. The quinoid nucleus of ubiquinone is derived from the shikimate pathway; 4-hydroxybenzoate is directly formed from chorismate in bacteria, while it can be formed from either chorismate or tyrosine in yeast. The following biosynthesis of terpenoid moiety involves reactions of prenylation, decarboxylation, and three hydroxylations alternating with three methylations. The order of these reactions are somewhat different between bacteria and yeast. Phylloquinone (vitamin K1), menaquinone (vitamin K2), and tocopherol (vitamin E) are fat-soluble vitamins. Phylloquinone is a compound present in all photosynthetic plants serving as a cofactor for photosystem I-mediated electron transport. Menaquinone is an obligatory component of the electron-transfer pathway in bacteria.

Reactions
- 2-Methoxy-6-all-trans-polyprenyl-1,4-benzoquinol => 5-Methoxy-2-methyl-3-(all-trans-polyprenyl)benzene-1,4-diol. S-Adenosyl-L-methionine + 2-Methoxy-6-all-trans-polyprenyl-1,4-benzoquinol <=> S-Adenosyl-L-homocysteine + 5-Methoxy-2-methyl-3-(all-trans-polyprenyl)benzene-1,4-diol (R09737, EC 2.1.1.201). Catalysed by demethylmenaquinone methyltransferase / 2-methoxy-6-polyprenyl-1,4-benzoquinol methylase: CTN_1829.
- 1,4-Dihydroxy-2-naphthoate + all-trans-Polyprenyl diphosphate => Demethylmenaquinol. all-trans-Polyprenyl diphosphate + 1,4-Dihydroxy-2-naphthoate <=> Demethylmenaquinol + Diphosphate + CO2 (R10757, EC 2.5.1.74). Catalysed by 1,4-dihydroxy-2-naphthoate polyprenyltransferase: CTN_1110.
- Demethylmenaquinol => Menaquinol. Demethylmenaquinol + S-Adenosyl-L-methionine <=> Menaquinol + S-Adenosyl-L-homocysteine (R09736, EC 2.1.1.163). Catalysed by demethylmenaquinone methyltransferase / 2-methoxy-6-polyprenyl-1,4-benzoquinol methylase: CTN_1829.
- 2-Polyprenyl-6-methoxy-1,4-benzoquinone + S-Adenosyl-L-methionine <=> 2-Polyprenyl-3-methyl-6-methoxy-1,4-benzoquinone + S-Adenosyl-L-homocysteine (R08774). Catalysed by demethylmenaquinone methyltransferase / 2-methoxy-6-polyprenyl-1,4-benzoquinol methylase: CTN_1829.

Compounds on the reference map, across all species
L-Tyrosine; 4-Hydroxybenzoate; p-Coumaroyl-CoA; Chorismate; Geranyl diphosphate; Geranylgeranyl diphosphate; Ubiquinol; Ubiquinone; trans-Cinnamate; Homogentisate; 4-Coumarate; Menaquinone; Isochorismate; 3-(4-Hydroxyphenyl)pyruvate; Phylloquinone; alpha-Tocopherol; gamma-Tocopherol; 2-Succinylbenzoate; 4-Hydroxybenzoyl-CoA; 2-Succinylbenzoyl-CoA; Phylloquinol; 1,4-Dihydroxy-2-naphthoate; (R)-3-(4-Hydroxyphenyl)lactate; 4-(beta-D-Glucosyloxy)benzoate; all-trans-Nonaprenyl diphosphate; Phytyl diphosphate; 2-Polyprenylphenol; (1R,6R)-6-Hydroxy-2-succinylcyclohexa-2,4-diene-1-carboxylate; Menaquinol; all-trans-Polyprenyl diphosphate; 4-Hydroxy-3-polyprenylbenzoate; Vitamin K1 epoxide; Spirodilactone; Geranylhydroquinone; 2-Phytyl-1,4-naphthoquinone; delta-Tocopherol; beta-Tocopherol; alpha-Tocotrienol; beta-Tocotrienol; gamma-Tocotrienol; delta-Tocotrienol; 1,4-Dihydroxy-2-naphthoyl-CoA; 2-Methyl-6-phytylquinol; 2,3-Dimethyl-5-phytylquinol; 2-Succinyl-5-enolpyruvyl-6-hydroxy-3-cyclohexene-1-carboxylate; Plastoquinol-9; Futalosine; Dehypoxanthine futalosine; Cyclic dehypoxanthine futalosine; 1,4-Dihydroxy-6-naphthoate; Shikonin; 2-Polyprenyl-6-hydroxyphenol; 2-Polyprenyl-6-methoxyphenol; 3,4-Dihydroxy-5-polyprenylbenzoate; 3-Methoxy-4-hydroxy-5-polyprenylbenzoate; 2-Polyprenyl-3-methyl-6-methoxy-1,4-benzoquinone; 2-Polyprenyl-3-methyl-5-hydroxy-6-methoxy-1,4-benzoquinone; 2-Methyl-6-solanyl-1,4-benzoquinol; Geranyl-hydroxybenzoate; 3''-Hydroxy-geranylhydroquinone; Deoxyshikonin; Dihydroechinofuran; Dihydroshikonofuran; Demethylmenaquinol; 2-Methoxy-6-all-trans-polyprenyl-1,4-benzoquinol; 5-Methoxy-2-methyl-3-(all-trans-polyprenyl)benzene-1,4-diol; 2,3-Epoxymenaquinone; 6-Geranylgeranyl-2-methylbenzene-1,4-diol; 6-Geranylgeranyl-2,3-dimethylbenzene-1,4-diol; 3-[(1-Carboxyvinyl)oxy]benzoate; 6-Amino-6-deoxyfutalosine; Demethylphylloquinol; 3-Demethylubiquinol; 2-Carboxy-1,4-naphthoquinone

Related pathways
- Oxidative phosphorylation; Phenylalanine, tyrosine and tryptophan biosynthesis; Terpenoid backbone biosynthesis
